A KEGG organism pathway
Organism: Buteo buteo (common buzzard) (Eukaryotes > Animals > Birds > Accipitriformes)
Genes are placed on KEGG's reference pathway by orthology. The organism may not use every step.

## Interactions and regulation (reference wiring, genes placed by orthology)
* Key: -> activation, -| inhibition, => induced expression, =| repressed expression, --- binding, -+- dissociation, ..> indirect effect, -/- lost interaction, ... state change.
* CUBN --- AMN
* Cyanocobalamin/Methylcobalamin/Cobamide coenzyme --- the complex of CBLIF + CUBN
* CBLIF --- Cyanocobalamin/Methylcobalamin/Cobamide coenzyme
* CBLIF -+- Cyanocobalamin/Methylcobalamin/Cobamide coenzyme
* Cyanocobalamin/Methylcobalamin/Cobamide coenzyme --- MMACHC
* TCN2 --- Cyanocobalamin/Methylcobalamin/Cobamide coenzyme
* Retinol --- RBP2

## Genes
* SLC52A3 (142028772): solute carrier family 52, riboflavin transporter, member 3 [K14620]
* 142030699: pancreatic triacylglycerol lipase [K14073; EC 3.1.1.3]
* SLC19A1 (142031035): reduced folate transporter [K14609]
* LRAT (142031787): lecithin retinol acyltransferase [K00678; EC 2.3.1.135]
* ABCD4 (142032079): lysosomal cobalamin transporter ABCD4 isoform X1 [K05678; EC 7.6.2.8]
* AMN (142032415): protein amnionless [K18259]
* 142032763: solute carrier family 19 (thiamine transporter), member 2/3 [K14610]
* SLC46A1 (142033081): proton-coupled folate transporter [K14613]
* 142033353: solute carrier family 19 (thiamine transporter), member 2/3 [K14610]
* RBP2 (142033363): retinol-binding protein 2 [K14622]
* SLC19A2 (142033833): thiamine transporter 1 [K14610]
* APOA1 (142034924): apolipoprotein A-I [K08757]
* APOA4 (142034926): apolipoprotein A-IV [K08760]
* MMACHC (142035166): cyanocobalamin reductase / alkylcobalamin dealkylase isoform X1 [K14618; EC 1.16.1.6, 2.5.1.151]
* SCARB1 (142037241): scavenger receptor class B member 1 [K13885]
* TCN2 (142037460): transcobalamin-2 [K14619]
* PLB1 (142037993): phospholipase B1, membrane-associated [K14621; EC 3.1.1.4, 3.1.1.5]
* LMBRD1 (142039677): lysosomal cobalamin transport escort protein LMBD1 isoform X1 [K14617]
* CBLIF (142039986): cobalamin binding intrinsic factor [K14615]
* CUBN (142040422): cubilin [K14616]
* SLC5A6 (142040696): sodium-dependent multivitamin transporter isoform X1 [K14386]
* APOB (142040800): apolipoprotein B-100 [K14462]
* 142041371: glutamate carboxypeptidase II (folate hydrolase 1) [K14592; EC 3.4.17.21]
* BTD (142042134): LOW QUALITY PROTEIN: biotinidase [K01435; EC 3.5.1.12]
* SLC23A1 (142044225): solute carrier family 23 member 1 [K14611]
* 142044864: solute carrier family 23 (nucleobase transporter), member 1 [K14611]
* 142045450: ATP-binding cassette, subfamily C (CFTR/MRP), member 1 [K05665; EC 7.6.2.3]

## Compounds on the reference map, across all species
NAD+; CoA; FAD; Pyridoxal phosphate; FMN; Thiamin diphosphate; Ascorbate; H+; Biotin; Nicotinamide; Fatty acid; Cholesterol; Cobamide coenzyme; Pyridoxal; Riboflavin; Retinal; Thiamine; Triacylglycerol; Retinol; Folate; Pyridoxamine; Pyridoxamine phosphate; 1-Acyl-sn-glycerol 3-phosphate; Menaquinone; Pantothenate; Sodium cation; Bile salt; 1-Acylglycerol; Phylloquinone; Retinyl ester; beta-Carotene; 2-Acylglycerol; alpha-Tocopherol; Cholesterol ester; Cyanocobalamin; Menadione; Vitamin D3; Biocytin; Methylcobalamin; Hydroxocobalamin; dl-alpha-Tocopherol nicotinate; alpha-Tocopherol acetate

This pathway is Vitamin digestion and absorption - Buteo buteo (common buzzard).
KEGG pathway bbut04977
Class: Organismal Systems > Digestive system

Vitamins are a diverse and chemically unrelated group of organic substances that share a common feature of being essential for normal health and well-being. They catalyze numerous biochemical reactions. Because humans and other mammals cannot synthesize these compounds (except for some synthesis of niacin), they must obtain them from exogenous sources via intestinal absorption. Vitamins are classified based on their solubility in water or fat. Most of the water-soluble vitamins are transported across the small intestinal membrane by carrier-mediated mechanisms, but vitamin B12, cobalamin, is transported by a receptor-mediated mechanism. Intestinal absorption of fat-soluble vitamins requires all of the processes needed for fat absorption. After digestion, these vitamins and the products of pancreatic hydrolysis of triglycerides (TG) are emulsified by bile salts to form mixed micelles which are taken up by intestinal enterocytes and incorporated into chylomicrons (CM). CM are then secreted into the lymphatic system, and finally moves into the plasma.

## Related pathways
* Lysosome biogenesis; Endocytosis; Cobalamin transport and metabolism
